Chondroitin sulfate degradation in Mus musculus
Subsystem of MMR (Mouse-GEM), a genome-scale metabolic model of Mus musculus. It holds 44 reactions and 17 genes.

- chondroitin sulfate A (GalNAc4S-GlcA) proteoglycan + H2O -> [protein]-L-serine + chondroitin sulfate A (GalNAc4S-GlcA), free chain in the lysosome. HMR_7501, no gene assigned.
- chondroitin sulfate A (GalNAc4S-GlcA), free chain + H2O -> chondroitin sulfate A (GalNAc4S-GlcA), degradation product 1 + sulfate in the lysosome. HMR_7502 (EC 3.1.6.12), encoded by Arsb.
- chondroitin sulfate A (GalNAc4S-GlcA), degradation product 1 + H2O -> chondroitin sulfate A (GalNAc4S-GlcA), degradation product 2 + N-acetylgalactosamine in the lysosome. HMR_7504 (EC 3.2.1.52), encoded by Hexa or Hexb or Hexd.
- chondroitin sulfate A (GalNAc4S-GlcA), degradation product 2 + H2O -> chondroitin sulfate A (GalNAc4S-GlcA), degradation product 3 + glucuronate in the lysosome. HMR_7505 (EC 3.2.1.31), encoded by Gusb or Kl.
- chondroitin sulfate A (GalNAc4S-GlcA), degradation product 3 + H2O -> chondroitin sulfate A (GalNAc4S-GlcA), degradation product 4 + sulfate in the lysosome. HMR_7506 (EC 3.1.6.12), encoded by Arsb.
- chondroitin sulfate A (GalNAc4S-GlcA), degradation product 4 + H2O -> chondroitin sulfate A (GalNAc4S-GlcA), degradation product 5 + N-acetylgalactosamine in the lysosome. HMR_7507 (EC 3.2.1.35, 3.2.1.52), encoded by Hexa or Hexb or Hexd or Hyal1 or Hyal2 or Hyal3 or Hyal4 or Spam1.
- chondroitin sulfate A (GalNAc4S-GlcA), degradation product 5 + 4 H2O -> D-xylose + 2 galactose + glucuronate + sulfate in the lysosome. HMR_7508, no gene assigned.
- chondroitin sulfate A (GalNAc4S-GlcA), free chain + 2 H2O -> chondroitin sulfate A (GalNAc4S-GlcA), degradation product 2 + N-acetylgalactosamine + sulfate in the lysosome. HMR_7503 (EC 3.2.1.35, 3.2.1.52), encoded by Hexa or Hexb or Hexd or Hyal1 or Hyal2 or Hyal3 or Hyal4 or Spam1.
- chondroitin sulfate B - dermatan sulfate (IdoA2S-GalNAc4S) proteoglycan + H2O -> [protein]-L-serine + chondroitin sulfate B - dermatan sulfate (IdoA2S-GalNAc4S), free chain in the lysosome. HMR_7513, no gene assigned.
- chondroitin sulfate B - dermatan sulfate (IdoA2S-GalNAc4S), free chain + H2O -> chondroitin sulfate B - dermatan sulfate (IdoA2S-GalNAc4S), degradation product 1 + sulfate in the lysosome. HMR_7514 (EC 3.1.6.12), encoded by Arsb.
- chondroitin sulfate B - dermatan sulfate (IdoA2S-GalNAc4S), degradation product 1 + H2O -> chondroitin sulfate B - dermatan sulfate (IdoA2S-GalNAc4S), degradation product 2 + N-acetylgalactosamine in the lysosome. HMR_7516 (EC 3.2.1.52), encoded by Hexa or Hexb or Hexd.
- chondroitin sulfate B - dermatan sulfate (IdoA2S-GalNAc4S), degradation product 2 + H2O -> chondroitin sulfate B - dermatan sulfate (IdoA2S-GalNAc4S), degradation product 3 + sulfate in the lysosome. HMR_7517 (EC 3.1.6.13), encoded by Ids.
- chondroitin sulfate B - dermatan sulfate (IdoA2S-GalNAc4S), degradation product 3 + H2O -> chondroitin sulfate A (GalNAc4S-GlcA), degradation product 3 + L-iduronic acid in the lysosome. HMR_7518 (EC 3.2.1.76), encoded by Idua.
- chondroitin sulfate B - dermatan sulfate (IdoA2S-GalNAc4S), free chain + 2 H2O -> chondroitin sulfate B - dermatan sulfate (IdoA2S-GalNAc4S), degradation product 2 + N-acetylgalactosamine + sulfate in the lysosome. HMR_7515 (EC 3.2.1.35, 3.2.1.52), encoded by Hexa or Hexb or Hexd or Hyal1 or Hyal2 or Hyal3 or Hyal4 or Spam1.
- chondroitin sulfate C (GalNAc6S-GlcA) proteoglycan + H2O -> [protein]-L-serine + chondroitin sulfate C (GalNAc6S-GlcA), free chain in the lysosome. HMR_7525, no gene assigned.
- chondroitin sulfate C (GalNAc6S-GlcA), free chain + H2O -> chondroitin sulfate C (GalNAc6S-GlcA), degradation product 1 + sulfate in the lysosome. HMR_7526 (EC 3.1.6.4, 3.2.1.18, 3.2.1.23, 3.4.16.5), encoded by Ctsa or Galns or Glb1 or Neu1.
- chondroitin sulfate C (GalNAc6S-GlcA), degradation product 1 + H2O -> chondroitin sulfate C (GalNAc6S-GlcA), degradation product 2 + N-acetylgalactosamine in the lysosome. HMR_7528 (EC 3.2.1.52), encoded by Hexa or Hexb or Hexd.
- chondroitin sulfate C (GalNAc6S-GlcA), degradation product 2 + H2O -> chondroitin sulfate C (GalNAc6S-GlcA), degradation product 3 + glucuronate in the lysosome. HMR_7529 (EC 3.2.1.31), encoded by Gusb or Kl.
- chondroitin sulfate C (GalNAc6S-GlcA), degradation product 3 + H2O -> chondroitin sulfate C (GalNAc6S-GlcA), degradation product 4 + sulfate in the lysosome. HMR_7530 (EC 3.1.6.4, 3.2.1.18, 3.2.1.23, 3.4.16.5), encoded by Ctsa or Galns or Glb1 or Neu1.
- chondroitin sulfate C (GalNAc6S-GlcA), degradation product 4 + H2O -> chondroitin sulfate C (GalNAc6S-GlcA), degradation product 5 + N-acetylgalactosamine in the lysosome. HMR_7532 (EC 3.2.1.52), encoded by Hexa or Hexb or Hexd.
- chondroitin sulfate C (GalNAc6S-GlcA), degradation product 5 + 4 H2O -> D-xylose + 2 galactose + glucuronate + sulfate in the lysosome. HMR_7533, no gene assigned.
- chondroitin sulfate C (GalNAc6S-GlcA), degradation product 3 + 2 H2O -> chondroitin sulfate C (GalNAc6S-GlcA), degradation product 5 + N-acetylgalactosamine + sulfate in the lysosome. HMR_7531 (EC 3.2.1.52), encoded by Hexa or Hexb or Hexd.
- chondroitin sulfate C (GalNAc6S-GlcA), free chain + 2 H2O -> chondroitin sulfate C (GalNAc6S-GlcA), degradation product 2 + N-acetylgalactosamine + sulfate in the lysosome. HMR_7527 (EC 3.2.1.52), encoded by Hexa or Hexb or Hexd.
- chondroitin sulfate D (GlcNAc6S-GlcA2S) proteoglycan + H2O -> [protein]-L-serine + chondroitin sulfate D (GlcNAc6S-GlcA2S), free chain in the lysosome. HMR_7541, no gene assigned.
- chondroitin sulfate D (GlcNAc6S-GlcA2S), free chain + H2O -> chondroitin sulfate D (GlcNAc6S-GlcA2S), degradation product 1 + sulfate in the lysosome. HMR_7542 (EC 3.1.6.4, 3.2.1.18, 3.2.1.23, 3.4.16.5), encoded by Ctsa or Galns or Glb1 or Neu1.
- chondroitin sulfate D (GlcNAc6S-GlcA2S), degradation product 1 + H2O -> chondroitin sulfate D (GlcNAc6S-GlcA2S), degradation product 2 + N-acetylgalactosamine in the lysosome. HMR_7544 (EC 3.2.1.52), encoded by Hexa or Hexb or Hexd.
- chondroitin sulfate D (GlcNAc6S-GlcA2S), degradation product 2 + H2O -> chondroitin sulfate D (GlcNAc6S-GlcA2S), degradation product 3 + sulfate in the lysosome. HMR_7545, no gene assigned.
- chondroitin sulfate D (GlcNAc6S-GlcA2S), degradation product 3 + H2O -> chondroitin sulfate D (GlcNAc6S-GlcA2S), degradation product 4 + glucuronate in the lysosome. HMR_7546 (EC 3.2.1.31), encoded by Gusb or Kl.
- chondroitin sulfate D (GlcNAc6S-GlcA2S), degradation product 4 + H2O -> chondroitin sulfate D (GlcNAc6S-GlcA2S), degradation product 5 + sulfate in the lysosome. HMR_7547 (EC 3.1.6.4, 3.2.1.18, 3.2.1.23, 3.4.16.5), encoded by Ctsa or Galns or Glb1 or Neu1.
- chondroitin sulfate D (GlcNAc6S-GlcA2S), degradation product 5 + H2O -> chondroitin sulfate D (GlcNAc6S-GlcA2S), degradation product 6 + N-acetylgalactosamine in the lysosome. HMR_7549 (EC 3.2.1.52), encoded by Hexa or Hexb or Hexd.
- chondroitin sulfate D (GlcNAc6S-GlcA2S), degradation product 6 + H2O -> chondroitin sulfate C (GalNAc6S-GlcA), degradation product 5 + sulfate in the lysosome. HMR_7550, no gene assigned.
- chondroitin sulfate D (GlcNAc6S-GlcA2S), degradation product 4 + 2 H2O -> chondroitin sulfate D (GlcNAc6S-GlcA2S), degradation product 6 + N-acetylgalactosamine + sulfate in the lysosome. HMR_7548 (EC 3.2.1.52), encoded by Hexa or Hexb or Hexd.
- chondroitin sulfate D (GlcNAc6S-GlcA2S), free chain + 2 H2O -> chondroitin sulfate D (GlcNAc6S-GlcA2S), degradation product 2 + N-acetylgalactosamine + sulfate in the lysosome. HMR_7543 (EC 3.2.1.52), encoded by Hexa or Hexb or Hexd.
- chondroitin sulfate E (GalNAc4,6diS-GlcA) proteoglycan + H2O -> [protein]-L-serine + chondroitin sulfate E (GalNAc4,6diS-GlcA), free chain in the lysosome. HMR_7557, no gene assigned.
- chondroitin sulfate E (GalNAc4,6diS-GlcA), free chain + H2O -> chondroitin sulfate E (GalNAc4,6diS-GlcA), degradation product 1 + sulfate in the lysosome. HMR_7558 (EC 3.1.6.12), encoded by Arsb.
- chondroitin sulfate E (GalNAc4,6diS-GlcA), degradation product 1 + H2O -> chondroitin sulfate E (GalNAc4,6diS-GlcA), degradation product 2 + sulfate in the lysosome. HMR_7560 (EC 3.1.6.4, 3.2.1.18, 3.2.1.23, 3.4.16.5), encoded by Ctsa or Galns or Glb1 or Neu1.
- chondroitin sulfate E (GalNAc4,6diS-GlcA), degradation product 2 + H2O -> chondroitin sulfate E (GalNAc4,6diS-GlcA), degradation product 3 + N-acetylgalactosamine in the lysosome. HMR_7561 (EC 3.2.1.52), encoded by Hexa or Hexb or Hexd.
- chondroitin sulfate E (GalNAc4,6diS-GlcA), degradation product 3 + H2O -> chondroitin sulfate E (GalNAc4,6diS-GlcA), degradation product 4 + glucuronate in the lysosome. HMR_7562 (EC 3.2.1.31), encoded by Gusb or Kl.
- chondroitin sulfate E (GalNAc4,6diS-GlcA), degradation product 4 + 3 H2O -> chondroitin sulfate E (GalNAc4,6diS-GlcA), degradation product 7 + N-acetylgalactosamine + 2 sulfate in the lysosome. HMR_7563 (EC 3.2.1.52), encoded by Hexa or Hexb or Hexd.
- chondroitin sulfate E (GalNAc4,6diS-GlcA), degradation product 7 + 5 H2O -> D-xylose + 2 galactose + glucuronate + 2 sulfate in the lysosome. HMR_7567, no gene assigned.
- chondroitin sulfate E (GalNAc4,6diS-GlcA), degradation product 4 + H2O -> chondroitin sulfate E (GalNAc4,6diS-GlcA), degradation product 5 + sulfate in the lysosome. HMR_7564 (EC 3.1.6.12), encoded by Arsb.
- chondroitin sulfate E (GalNAc4,6diS-GlcA), degradation product 5 + H2O -> chondroitin sulfate E (GalNAc4,6diS-GlcA), degradation product 6 + sulfate in the lysosome. HMR_7565 (EC 3.4.16.5, 3.2.1.35, 3.1.6.4, 3.2.1.23), encoded by Ctsa or Galns or Glb1 or Hyal1 or Hyal2 or Hyal3 or Hyal4 or Spam1.
- chondroitin sulfate E (GalNAc4,6diS-GlcA), degradation product 6 + H2O -> chondroitin sulfate E (GalNAc4,6diS-GlcA), degradation product 7 + N-acetylgalactosamine in the lysosome. HMR_7566 (EC 3.2.1.52), encoded by Hexa or Hexb or Hexd.
- chondroitin sulfate E (GalNAc4,6diS-GlcA), free chain + 3 H2O -> chondroitin sulfate E (GalNAc4,6diS-GlcA), degradation product 3 + N-acetylgalactosamine + 2 sulfate in the lysosome. HMR_7559 (EC 3.2.1.35, 3.2.1.52), encoded by Hexa or Hexb or Hexd or Hyal1 or Hyal2 or Hyal3 or Hyal4 or Spam1.

Genes: Arsb, Hexa, Hexb, Hexd, Hyal1, Hyal2, Hyal3, Hyal4, Spam1, Gusb, Kl, Ids, Idua, Ctsa, Galns, Glb1, Neu1